One subsystem of Gut microbiome atlas model msp_0081, a genome-scale metabolic model of unclassified Prevotella (metagenomic species pangenome msp_0081): 4 reactions.
The model file names no subsystems; reactions are grouped by the subsystem or pathway that their identifiers have in BiGG, VMH, KEGG or MetaCyc, so a group may be only a fragment of its pathway.

reaction | equation | compartment | EC | gene rule | PMID
Phosphoenolpyruvate 2,3-phosphonomutase | Phosphoenolpyruvate → H+ + 3-Phosphonopyruvate | cytosol | 5.4.2.9 | - | -
CTP:choline-phosphate cytidylyltransferase | CTP + H+ + 2-Trimethylaminoethylphosphonate ⇌ PPi + CMP-2-trimethylaminoethylphosphonate | cytosol | 2.7.7.15 | - | -
(2-Aminoethyl)phosphonate:pyruvate aminotransferase | Pyruvate + Ciliatine ⇌ L-Alanine + Phosphonoacetaldehyde | cytosol | 2.6.1.37 | - | -
acetyl-CoA:demethylphosphinothricin N-acetyltransferase | Acetyl-CoA + Demethylphosphinothricin ⇌ CoA + N-Adpt | cytosol | 2.3.1.-, 2.3.1.183 | - | -

Subsystem: Phosphonate and phosphinate metabolism